A KEGG organism pathway
Organism: Romboutsia sp. CE17 (Prokaryotes > Bacteria > Clostridia > Romboutsia)
Derived from the reference map by orthology, which does not show that the pathway is active here.

[Reactions]
Indole-3-acetaldehyde => Indole-3-acetate. Indole-3-acetaldehyde + NAD+ + H2O <=> Indole-3-acetate + NADH + H+ (R02678, EC 1.2.1.3). Catalysed by aldehyde dehydrogenase (NAD+): HF520_07975.
2-Oxoadipate => Glutaryl-CoA. 2-Oxoadipate + CoA + NAD+ <=> Glutaryl-CoA + CO2 + NADH + H+ (R01933, EC 1.2.1.-). Catalysed by dihydrolipoyl dehydrogenase: lpdA (HF520_11285).
5-Hydroxyindoleacetaldehyde => 5-Hydroxyindoleacetate. 5-Hydroxyindoleacetaldehyde + NAD+ + H2O <=> 5-Hydroxyindoleacetate + H+ + NADH (R04903, EC 1.2.1.3). Catalysed by aldehyde dehydrogenase (NAD+): HF520_07975.

The pathway described above: Tryptophan metabolism - Romboutsia sp. CE17
KEGG pathway roc00380
Class: Metabolism > Amino acid metabolism
